Organism: Miscanthus sinensis
Source: MapMan bin assignment (PLAZA 5.0)

Genes assigned to this bin (2):
- Misin07G391800
- Misin08G188700

MapMan bin: Vesicle trafficking > endocytic trafficking > ESCRT-mediated sorting > ESCRT-III complex > component VPS20
Identifier: 22.4.1.3.1
Parent bin: Vesicle trafficking > endocytic trafficking > ESCRT-mediated sorting > ESCRT-III complex
